Photosynthesis > photophosphorylation > ATP synthase complex > assembly > assembly factor (CGL160)
Populus trichocarpa, MapMan bin assignment (PLAZA 5.0)

Identifier: 1.1.9.3.1
Parent bin: Photosynthesis > photophosphorylation > ATP synthase complex > assembly

Genes assigned to this bin (1):
- LOC7458005 (protein CONSERVED ONLY IN THE GREEN LINEAGE 160, chloroplastic)
